ADP-L-glycero-beta-D-manno-heptose biosynthesis in Leptospira idonii

Class: Nucleotide-sugar biosynthesis. Proteins placed by automatic annotation (unreviewed entries).

Sub-pathway: ADP-L-glycero-beta-D-manno-heptose from D-glycero-beta-D-manno-heptose 7-phosphate
Step 4 of 4: ADP-glyceromanno-heptose 6-epimerase (EC 5.1.3.20). Genes: rfaD (EHS15_13045, A0A4V6QMV8)
  ADP-D-glycero-beta-D-manno-heptose = ADP-L-glycero-beta-D-manno-heptose [RHEA:17577]
